# Exopolysaccharide biosynthesis - Ruminiclostridium cellulolyticum
KEGG pathway cce00543
Organism: Ruminiclostridium cellulolyticum (Prokaryotes > Bacteria > Clostridia > Ruminiclostridium)
Derived from the reference map by orthology, which does not show that the pathway is active here.
Class: Metabolism > Glycan biosynthesis and metabolism

[Genes]
Ccel_0262: UDP-N-acetylglucosamine 2-epimerase [K02851; EC 2.7.8.33, 2.7.8.35]
Ccel_1988: glycosyl transferase family 2 [K11936; EC 2.4.1.-]
Ccel_3325: serine O-acetyltransferase [K00640; EC 2.3.1.30]
